Organism: Paraburkholderia acidiphila. Proteins placed by automatic annotation (unreviewed entries).

Member: phosphatidylglycerol--prolipoprotein diacylglyceryl transferase (EC 2.5.1.145). Genes: lgt (FAZ97_03620, A0A7Z2G2L0)
  L-cysteinyl-[prolipoprotein] + a 1,2-diacyl-sn-glycero-3-phospho-(1'-sn-glycerol) = an S-1,2-diacyl-sn-glyceryl-L-cysteinyl-[prolipoprotein] + sn-glycerol 1-phosphate + H(+) [RHEA:56712]

Pathway: lipoprotein biosynthesis (diacylglyceryl transfer) (protein modification) in Paraburkholderia acidiphila.
